One subsystem of EMBL GEMs Microbacterium luticocti DSM 19459, a genome-scale metabolic model of Microbacterium luticocti DSM 19459: 51 reactions and 21 genes.
The model file names no subsystems; reactions are grouped by the subsystem or pathway that their identifiers have in BiGG, VMH, KEGG or MetaCyc, so a group may be only a fragment of its pathway.

1. Acyl-CoA dehydrogenase (butanoyl-CoA), EC 1.3.99.3
   Butanoyl-CoA + FAD <=> Crotonoyl-CoA + FADH2  (cytosol)
   Genes: WP_029144583.1 or WP_029144865.1 or WP_029144869.1 or WP_029144901.1 or WP_029145837.1

2. 3-hydroxyacyl-CoA dehydratase (3-hydroxybutanoyl-CoA), EC 4.2.1.55
   (S)-3-Hydroxybutanoyl-CoA <=> Crotonoyl-CoA + H2O  (cytosol)
   Genes: WP_029144866.1 or WP_029144899.1 or WP_029145525.1 or WP_029145909.1 or WP_029146138.1 or WP_029146148.1

3. Acyl-CoA dehydrogenase (hexanoyl-CoA), EC 1.3.99.3
   FAD + Hexanoyl-CoA (n-C6:0CoA) <=> FADH2 + Trans-Hex-2-enoyl-CoA  (cytosol)
   Genes: WP_029144583.1 or WP_029144865.1 or WP_029144869.1 or WP_029144901.1 or WP_029145837.1

4. 3-hydroxyacyl-CoA dehydratase (3-hydroxyhexanoyl-CoA), EC 4.2.1.74
   (S)-3-Hydroxyhexanoyl-CoA <=> H2O + Trans-Hex-2-enoyl-CoA  (cytosol)
   Genes: WP_029144866.1 or WP_029144899.1 or WP_029145525.1 or WP_029145909.1 or WP_029146138.1 or WP_029146148.1

5. Acyl-CoA dehydrogenase (octanoyl-CoA), EC 1.3.99.3
   FAD + Octanoyl-CoA (n-C8:0CoA) <=> FADH2 + Trans-Oct-2-enoyl-CoA  (cytosol)
   Genes: WP_029144583.1 or WP_029144865.1 or WP_029144869.1 or WP_029145837.1

6. 3-hydroxyacyl-CoA dehydratase (3-hydroxyoctanoyl-CoA), EC 4.2.1.74
   (S)-3-Hydroxyoctanoyl-CoA <=> H2O + Trans-Oct-2-enoyl-CoA  (cytosol)
   Genes: WP_029144866.1 or WP_029144899.1 or WP_029145525.1 or WP_029145909.1 or WP_029146138.1 or WP_029146148.1

7. Acyl-CoA dehydrogenase (dodecanoyl-CoA), EC 1.3.99.3
   Dodecanoyl-CoA (n-C12:0CoA) + FAD => Trans-Dodec-2-enoyl-CoA + FADH2  (cytosol)
   Genes: WP_029144583.1 or WP_029144865.1 or WP_029144869.1 or WP_029145837.1

8. 3-hydroxyacyl-CoA dehydratase (3-hydroxydodecanoyl-CoA), EC 4.2.1.74
   (S)-3-Hydroxydodecanoyl-CoA <=> Trans-Dodec-2-enoyl-CoA + H2O  (cytosol)
   Genes: WP_029144866.1 or WP_029144899.1 or WP_029145525.1 or WP_029145909.1 or WP_029146138.1 or WP_029146148.1

9. Acyl-CoA dehydrogenase (tetradecanoyl-CoA), EC 1.3.99.3
   FAD + Tetradecanoyl-CoA (n-C14:0CoA) <=> FADH2 + Trans-Tetradec-2-enoyl-CoA  (cytosol)
   Genes: WP_029144583.1 or WP_029144865.1 or WP_029144869.1 or WP_029145837.1

10. 3-cis-2-trans-enoyl-CoA isomerase, EC 5.3.3.8
   Tetradecenoyl-CoA (n-C14:1CoA) <=> Trans-Tetradec-2-enoyl-CoA  (cytosol)
   Genes: WP_029144866.1 or WP_029145909.1 or WP_029146138.1 or WP_029146148.1

11. 3-hydroxyacyl-CoA dehydratase (3-hydroxytetradecanoyl-CoA), EC 4.2.1.74
   (S)-3-Hydroxytetradecanoyl-CoA <=> H2O + Trans-Tetradec-2-enoyl-CoA  (cytosol)
   Genes: WP_029144866.1 or WP_029144899.1 or WP_029145525.1 or WP_029145909.1 or WP_029146138.1 or WP_029146148.1

12. Acyl-CoA dehydrogenase (octadecanoyl-CoA)
   FAD + Stearoyl-CoA (n-C18:0CoA) <=> FADH2 + Trans-Octadec-2-enoyl-CoA  (cytosol)
   Genes: WP_029144583.1 or WP_029144865.1 or WP_029144869.1 or WP_029145837.1

13. 3-cis-2-trans-enoyl-CoA isomerase, EC 5.3.3.8
   Octadecenoyl-CoA (n-C18:1CoA) <=> Trans-Octadec-2-enoyl-CoA  (cytosol)
   Genes: WP_029144866.1 or WP_029145909.1 or WP_029146138.1 or WP_029146148.1

14. 3-hydroxyacyl-CoA dehydratase (3-hydroxyoctadecanoyl-CoA), EC 4.2.1.134
   (S)-3-Hydroxyoctadecanoyl-CoA <=> H2O + Trans-Octadec-2-enoyl-CoA  (cytosol)
   Genes: WP_029144866.1 or WP_029145525.1 or WP_029145909.1 or WP_029146138.1 or WP_029146148.1

15. 3-cis-2-trans-enoyl-CoA isomerase, EC 5.3.3.8
   Hexadecenoyl-CoA (n-C16:1CoA) <=> Trans-Hexadec-2-enoyl-CoA  (cytosol)
   Genes: WP_029144866.1 or WP_029145909.1 or WP_029146138.1 or WP_029146148.1

16. Acyl-CoA dehydrogenase (hexadecanoyl-CoA), EC 1.3.99.3
   FAD + Palmitoyl-CoA (n-C16:0CoA) <=> FADH2 + Trans-Hexadec-2-enoyl-CoA  (cytosol)
   Genes: WP_029144583.1 or WP_029144865.1 or WP_029144869.1 or WP_029145837.1

17. 3-hydroxyacyl-CoA dehydratase (3-hydroxyhexadecanoyl-CoA), EC 4.2.1.74
   (S)-3-Hydroxyhexadecanoyl-CoA <=> H2O + Trans-Hexadec-2-enoyl-CoA  (cytosol)
   Genes: WP_029144866.1 or WP_029144899.1 or WP_029145525.1 or WP_029145909.1 or WP_029146138.1 or WP_029146148.1

18. Acetyl-CoA C-acetyltransferase, EC 2.3.1.9
   2 Acetyl-CoA <=> Acetoacetyl-CoA + CoA  (cytosol)
   Genes: WP_029144426.1 or WP_029144902.1 or WP_029145350.1

19. 3-hydroxyacyl-CoA dehydrogenase (acetoacetyl-CoA), EC 1.1.1.35
   Acetoacetyl-CoA + H+ + NADH <=> (S)-3-Hydroxybutanoyl-CoA + NAD+  (cytosol)
   Genes: WP_029145525.1 or WP_029146147.1

20. 3-hydroxyacyl-CoA dehydrogenase (acetoacetyl-CoA), EC 1.1.1.35
   (S)-3-Hydroxybutanoyl-CoA + NAD+ => Acetoacetyl-CoA + H+ + NADH  (cytosol)
   Genes: WP_029144919.1 or WP_029145525.1

21. 3-ketoacyl-CoA thiolase, EC 2.3.1.9
   Acetoacetyl-CoA + CoA => 2 Acetyl-CoA  (cytosol)
   Genes: WP_029144902.1 or WP_029145526.1

22. Acetyl-CoA C-acyltransferase (butanoyl-CoA) (r), EC 2.3.1.9
   Acetyl-CoA + Butanoyl-CoA <=> 3-Oxohexanoyl-CoA + CoA  (cytosol)
   Genes: WP_029144879.1 or WP_029144902.1

23. 3-hydroxyacyl-CoA dehydrogenase (3-oxohexanoyl-CoA), EC 1.1.1.35
   3-Oxohexanoyl-CoA + H+ + NADH <=> (S)-3-Hydroxyhexanoyl-CoA + NAD+  (cytosol)
   Genes: WP_029145525.1 or WP_029146147.1

24. 3-hydroxyacyl-CoA dehydrogenase (3-oxohexanoyl-CoA), EC 1.1.1.35
   (S)-3-Hydroxyhexanoyl-CoA + NAD+ => 3-Oxohexanoyl-CoA + H+ + NADH  (cytosol)
   Genes: WP_029144919.1 or WP_029145525.1

25. Acetyl-CoA C-acyltransferase (hexanoyl-CoA) (r), EC 2.3.1.9
   Acetyl-CoA + Hexanoyl-CoA (n-C6:0CoA) <=> 3-Oxooctanoyl-CoA + CoA  (cytosol)
   Genes: WP_029144879.1 or WP_029144902.1

26. 3-hydroxyacyl-CoA dehydrogenase (3-oxooctanoyl-CoA), EC 1.1.1.35
   3-Oxooctanoyl-CoA + H+ + NADH <=> (S)-3-Hydroxyoctanoyl-CoA + NAD+  (cytosol)
   Genes: WP_029145525.1 or WP_029146147.1

27. 3-hydroxyacyl-CoA dehydrogenase (3-oxooctanoyl-CoA), EC 1.1.1.35
   (S)-3-Hydroxyoctanoyl-CoA + NAD+ => 3-Oxooctanoyl-CoA + H+ + NADH  (cytosol)
   Genes: WP_029144919.1 or WP_029145525.1

28. Acetyl-CoA C-acyltransferase (octanoyl-CoA) (r), EC 2.3.1.9
   Acetyl-CoA + Octanoyl-CoA (n-C8:0CoA) <=> 3-Oxodecanoyl-CoA + CoA  (cytosol)
   Genes: WP_029144879.1 or WP_029144902.1

29. 3-hydroxyacyl-CoA dehydrogenase (3-oxodecanoyl-CoA), EC 1.1.1.35
   3-Oxodecanoyl-CoA + H+ + NADH <=> (S)-3-Hydroxydecanoyl-CoA + NAD+  (cytosol)
   Genes: WP_029145525.1 or WP_029146147.1

30. 3-hydroxyacyl-CoA dehydratase (3-hydroxydecanoyl-CoA), EC 4.2.1.74
   (S)-3-Hydroxydecanoyl-CoA <=> Trans-Dec-2-enoyl-CoA + H2O  (cytosol)
   Genes: WP_029144866.1 or WP_029144899.1 or WP_029145525.1 or WP_029145909.1 or WP_029146138.1 or WP_029146148.1

31. Acyl-CoA dehydrogenase (decanoyl-CoA), EC 1.3.99.3
   Decanoyl-CoA (n-C10:0CoA) + FAD <=> Trans-Dec-2-enoyl-CoA + FADH2  (cytosol)
   Genes: WP_029144583.1 or WP_029144865.1 or WP_029144869.1 or WP_029145837.1

32. 3-hydroxyacyl-CoA dehydrogenase (3-oxodecanoyl-CoA), EC 1.1.1.35
   (S)-3-Hydroxydecanoyl-CoA + NAD+ => 3-Oxodecanoyl-CoA + H+ + NADH  (cytosol)
   Genes: WP_029144919.1 or WP_029145525.1

33. Acetyl-CoA C-acyltransferase (dodecanoyl-CoA) (r), EC 2.3.1.9
   Acetyl-CoA + Dodecanoyl-CoA (n-C12:0CoA) <=> 3-Oxotetradecanoyl-CoA + CoA  (cytosol)
   Genes: WP_029144902.1

34. 3-hydroxyacyl-CoA dehydrogenase (3-oxotetradecanoyl-CoA), EC 1.1.1.35
   3-Oxotetradecanoyl-CoA + H+ + NADH <=> (S)-3-Hydroxytetradecanoyl-CoA + NAD+  (cytosol)
   Genes: WP_029145525.1 or WP_029146147.1

35. 3-hydroxyacyl-CoA dehydrogenase (3-oxotetradecanoyl-CoA), EC 1.1.1.35
   (S)-3-Hydroxytetradecanoyl-CoA + NAD+ => 3-Oxotetradecanoyl-CoA + H+ + NADH  (cytosol)
   Genes: WP_029144919.1 or WP_029145525.1

36. Acetyl-CoA C-acyltransferase (tetradecanoyl-CoA) (r), EC 2.3.1.9
   Acetyl-CoA + Tetradecanoyl-CoA (n-C14:0CoA) <=> 3-Oxohexadecanoyl-CoA + CoA  (cytosol)
   Genes: WP_029144879.1 or WP_029144902.1

37. 3-hydroxyacyl-CoA dehydrogenase (3-oxohexadecanoyl-CoA), EC 1.1.1.35
   3-Oxohexadecanoyl-CoA + H+ + NADH <=> (S)-3-Hydroxyhexadecanoyl-CoA + NAD+  (cytosol)
   Genes: WP_029145525.1 or WP_029146147.1

38. 3-hydroxyacyl-CoA dehydrogenase (3-oxohexadecanoyl-CoA), EC 1.1.1.35
   (S)-3-Hydroxyhexadecanoyl-CoA + NAD+ => 3-Oxohexadecanoyl-CoA + H+ + NADH  (cytosol)
   Genes: WP_029144919.1 or WP_029145525.1

39. Acetyl-CoA acyltransferase (hexadecanoyl-CoA), (r)
   3-Oxooctadecanoyl-CoA + CoA <=> Acetyl-CoA + Palmitoyl-CoA (n-C16:0CoA)  (cytosol)
   Genes: WP_029144902.1 or WP_029145526.1

40. Acetyl-CoA carboxylase, EC 6.4.1.2
   Acetyl-CoA + ATP + Bicarbonate => ADP + H+ + Malonyl-CoA + Phosphate  (cytosol)

41. Malonyl-CoA-ACP transacylase, EC 2.3.1.86
   Acyl carrier protein + Malonyl-CoA <=> CoA + Malonyl-[acyl-carrier protein]  (cytosol)
   Genes: WP_029145489.1

42. Beta-ketoacyl-ACP synthase, EC 2.3.1.86
   Acetyl-ACP + H+ + Malonyl-[acyl-carrier protein] => Acyl carrier protein + Acetoacetyl-ACP + CO2  (cytosol)
   Genes: WP_029145486.1

43. Acetyl-CoA ACP transacylase, EC 2.3.1.86
   Acyl carrier protein + Acetyl-CoA <=> Acetyl-ACP + CoA  (cytosol)
   Genes: WP_029145486.1

44. Beta-ketoacyl-ACP synthase (2), EC 2.3.1.180
   Acetyl-CoA + H+ + Malonyl-[acyl-carrier protein] => Acetoacetyl-ACP + CO2 + CoA  (cytosol)
   Genes: WP_029145486.1

45. 3-hydroxy-myristoyl-ACP synthesis
   Dodecanoyl-ACP (n-C12:0ACP) + 2 H+ + Malonyl-[acyl-carrier protein] + NADPH => (R)-3-Hydroxytetradecanoyl-[acyl-carrier protein] + Acyl carrier protein + CO2 + NADP+  (cytosol)
   Genes: WP_029144871.1 and WP_029145486.1

46. Malonyl-ACP decarboxylase, EC 4.1.1.87
   H+ + Malonyl-[acyl-carrier protein] => Acetyl-ACP + CO2  (cytosol)
   Genes: WP_029145486.1

47. Acetyl-CoA C-acyltransferase (decanoyl-CoA) (r), EC 2.3.1.9
   3-Oxododecanoyl-CoA + CoA => Acetyl-CoA + Decanoyl-CoA (n-C10:0CoA)  (cytosol)
   Genes: WP_029144902.1

48. 3-hydroxyacyl-CoA dehydrogenase (3-oxododecanoyl-CoA), EC 1.1.1.35
   3-Oxododecanoyl-CoA + H+ + NADH <=> (S)-3-Hydroxydodecanoyl-CoA + NAD+  (cytosol)
   Genes: WP_029145525.1 or WP_029146147.1

49. 3-hydroxyacyl-CoA dehydrogenase (3-oxododecanoyl-CoA), EC 1.1.1.35
   (S)-3-Hydroxydodecanoyl-CoA + NAD+ => 3-Oxododecanoyl-CoA + H+ + NADH  (cytosol)
   Genes: WP_029144919.1 or WP_029145525.1

50. 3-hydroxyacyl-CoA dehydrogenase (3-oxooctadecanoyl-CoA), peroxisomal, EC 1.1.1.35
   3-Oxooctadecanoyl-CoA + H+ + NADH <=> (S)-3-Hydroxyoctadecanoyl-CoA + NAD+  (cytosol)
   Genes: WP_029145525.1 or WP_029146147.1

51. 3-hydroxyacyl-CoA dehydrogenase (3-oxooctadecanoyl-CoA), EC 1.1.1.35
   (S)-3-Hydroxyoctadecanoyl-CoA + NAD+ => 3-Oxooctadecanoyl-CoA + H+ + NADH  (cytosol)
   Genes: WP_029145525.1

Genes: WP_029144426.1, WP_029144902.1, WP_029145350.1, WP_029144879.1, WP_029145526.1, WP_029144583.1, WP_029144865.1, WP_029144869.1, WP_029144901.1, WP_029145837.1, WP_029145486.1, WP_029144866.1, WP_029145909.1, WP_029146138.1, WP_029146148.1, WP_029144899.1, WP_029145525.1, WP_029146147.1, WP_029144919.1, WP_029144871.1, WP_029145489.1

Subsystem: Membrane Lipid Metabolism